Organism: Lichenicoccus roseus. Proteins placed by automatic annotation (unreviewed entries).

Member: deoxyribokinase (EC 2.7.1.229). Genes: rbsK (FE263_17415, A0A5R9J0S0)
  2-deoxy-D-ribose + ATP = 2-deoxy-D-ribose 5-phosphate + ADP + H(+) [RHEA:30871]

Pathway: D-ribose degradation (carbohydrate metabolism) in Lichenicoccus roseus.
